Organism: Homo sapiens
Evidence: text mining, prediction, high-throughput screens or automatic expansion of pathway diagrams; not curated as such by hand

Text-mined or predicted regulation:
- Transcription factors without a cited paper, each regulates transcription of [this gene product]: BACH2, BHLHE22, CLOCK, ETV1, FLI1, FOSL1, FOXM1, GATA6, HSF1, IRF1, IRF9, JUN, JUNB, KDM5B, KLF4, KLF5, KLF6, LYL1, MBD3, MEF2A, MEF2C, MYOD1, NEUROD1, NFE2L2, NFIC, NR1H2, NR2F1, NR2F2, OTX2, PAX6, PPARG, PROX1, RELA, RELB, SMAD1, SMAD3, STAT2, TCF12, TCF3, TCF7L2, TEAD1, TEAD4, ZBTB33, ZC3H8, ZEB1, ZNF318, ZNF92 [ReMap, DoRothEA confidence D]; BHLHE40, CEBPB, CHD2, EP300, FOSL2, FOXA2, HDAC2, HEY1, HNF4G, MAFF, MAFK, MAX, RAD21, RXRA, SIN3A, SMC3, SP1, TAF1, TBP, TCF4, YY1, ZBTB7A [ENCODE-distal]; CEBPA, E2F1, GATA2, GATA3, MITF, PRDM14, SOX2, TAL1, ZNF263 [PAZAR, DoRothEA confidence D]; CTCF, EGR1, FOXA1, HNF4A, STAT1 [ENCODE-distal, PAZAR, DoRothEA confidence D]; E2F6, JUND, MYC, SRF [ENCODE-distal, ReMap, DoRothEA confidence D]; E2F7, ELF3 [ARACNe-GTEx, ReMap, DoRothEA confidence C]; ESR1, FOS [ENCODE-proximal, PAZAR, ReMap, DoRothEA confidence B]; ETS1, TP53, VDR [PAZAR, ReMap, DoRothEA confidence B]; NR3C1 [ENCODE-proximal]; TFAP2C [HOCOMOCO, PAZAR, ReMap, DoRothEA confidence B]; ZKSCAN1 [HOCOMOCO, ReMap, DoRothEA confidence C]; ZNF24 [JASPAR, ReMap, DoRothEA confidence C]

Target: MYEOV
Identifier: Q96EZ4
Protein name: Myeloma-overexpressed gene protein